# Photosynthesis > photophosphorylation > ATP synthase complex > peripheral CF1 subcomplex

Organism: Micromonas commoda
Source: MapMan bin assignment (PLAZA 5.0)

Photosynthesis > photophosphorylation > ATP synthase complex > peripheral CF1 subcomplex > subunit gamma (1):
- MCO07G665

Photosynthesis > photophosphorylation > ATP synthase complex > peripheral CF1 subcomplex > subunit delta (1):
- MCO11G452

Identifier: 1.1.9.2
Parent bin: Photosynthesis > photophosphorylation > ATP synthase complex
Child terms with annotated genes: Photosynthesis > photophosphorylation > ATP synthase complex > peripheral CF1 subcomplex > subunit gamma (1); Photosynthesis > photophosphorylation > ATP synthase complex > peripheral CF1 subcomplex > subunit delta (1)
